# beta-Alanine metabolism - Acidisarcina polymorpha
KEGG pathway abas00410
Organism: Acidisarcina polymorpha (Prokaryotes > Bacteria > Acidobacteriota > Acidisarcina)
Projected from a reference pathway through KEGG orthologs, so not all of it need apply to this organism.
Class: Metabolism > Metabolism of other amino acids

## Pyrimidine degradation, uracil => beta-alanine, thymine => 3-aminoisobutanoate (module M00046, complete in this genome)
Step 1: Uracil <=> 5,6-Dihydrouracil. 5,6-Dihydrouracil + NAD+ <=> Uracil + NADH + H+ (R00977, EC 1.3.1.1). Catalysed by dihydropyrimidine dehydrogenase (NAD+) subunit PreT: ACPOL_5080; dihydropyrimidine dehydrogenase (NAD+) subunit PreA: ACPOL_5081.
Step 2: 5,6-Dihydrouracil <=> 3-Ureidopropionate. 5,6-Dihydrouracil + H2O <=> 3-Ureidopropionate (R02269, EC 3.5.2.2). Catalysed by dihydropyrimidinase: ACPOL_5082.
Step 3: 3-Ureidopropionate <=> beta-Alanine. 3-Ureidopropionate + H2O <=> beta-Alanine + CO2 + Ammonia (R00905, EC 3.5.1.6). Catalysed by beta-ureidopropionase: ACPOL_2579; beta-ureidopropionase / N-carbamoyl-L-amino-acid hydrolase: ACPOL_1945.
Step 4: New starting compound: Thymine => (R)-5,6-Dihydrothymine. (R)-5,6-Dihydrothymine + NAD+ <=> Thymine + NADH + H+ (R11026, EC 1.3.1.1). Catalysed by dihydropyrimidine dehydrogenase (NAD+) subunit PreT: ACPOL_5080; dihydropyrimidine dehydrogenase (NAD+) subunit PreA: ACPOL_5081.
Step 5: (R)-5,6-Dihydrothymine => (R)-3-Ureidoisobutyrate. (R)-5,6-Dihydrothymine + H2O <=> (R)-3-Ureidoisobutyrate (R03055, EC 3.5.2.2). Catalysed by dihydropyrimidinase: ACPOL_5082.
Step 6: (R)-3-Ureidoisobutyrate => (R)-3-Amino-2-methylpropanoate. (R)-3-Ureidoisobutyrate + H2O <=> (R)-3-Amino-2-methylpropanoate + CO2 + Ammonia (R04666, EC 3.5.1.6). Catalysed by beta-ureidopropionase: ACPOL_2579; beta-ureidopropionase / N-carbamoyl-L-amino-acid hydrolase: ACPOL_1945.

## Further reactions
* 3-Oxopropanoate => Acetyl-CoA. 3-Oxopropanoate + CoA + NAD+ <=> Acetyl-CoA + CO2 + NADH + H+ (R00705, EC 1.2.1.18, 1.2.1.27). Catalysed by malonate-semialdehyde dehydrogenase (acetylating) / methylmalonate-semialdehyde dehydrogenase: ACPOL_1944.
* 3-Oxopropanoate => Acetyl-CoA. 3-Oxopropanoate + CoA + NADP+ <=> Acetyl-CoA + CO2 + NADPH + H+ (R00706, EC 1.2.1.18). Catalysed by malonate-semialdehyde dehydrogenase (acetylating) / methylmalonate-semialdehyde dehydrogenase: ACPOL_1944.
* beta-Alanine <=> 3-Oxopropanoate. beta-Alanine + 2-Oxoglutarate <=> 3-Oxopropanoate + L-Glutamate (R00908, EC 2.6.1.19, 2.6.1.55). Catalysed by 4-aminobutyrate aminotransferase: ACPOL_4442; 4-aminobutyrate aminotransferase / (S)-3-amino-2-methylpropionate transaminase / 5-aminovalerate transaminase: ACPOL_3772; taurine---2-oxoglutarate transaminase: ACPOL_5084.
* beta-Alanine => Pantothenate. ATP + (R)-Pantoate + beta-Alanine <=> AMP + Diphosphate + Pantothenate (R02473, EC 6.3.2.1). Catalysed by pantoate--beta-alanine ligase: ACPOL_1619.
* L-Aspartate => beta-Alanine. L-Aspartate <=> beta-Alanine + CO2 (R00489, EC 4.1.1.11). Catalysed by tyrosine decarboxylase / aspartate 1-decarboxylase: ACPOL_2465.
* Spermidine => 1,3-Diaminopropane + 4-Aminobutyraldehyde. Spermidine + Oxygen + H2O <=> 1,3-Diaminopropane + 4-Aminobutyraldehyde + Hydrogen peroxide (R01914, EC 1.5.99.6). Catalysed by spermidine dehydrogenase: ACPOL_3784, ACPOL_4884.
* 1,3-Diaminopropane => 3-Aminopropanal. 1,3-Diaminopropane + Oxygen + H2O <=> 3-Aminopropanal + Ammonia + Hydrogen peroxide (R03139, EC 1.4.3.21). Catalysed by primary-amine oxidase: ACPOL_2393, ACPOL_4629, ACPOL_1801.

## Modules complete in this genome
* Pyrimidine degradation, uracil => beta-alanine, thymine => 3-aminoisobutanoate (M00046)
